A KEGG organism pathway
Organism: Mycobacterium branderi (Prokaryotes > Bacteria > Actinomycetota > Mycobacterium)
Derived from the reference map by orthology, which does not show that the pathway is active here.

Genes
nth (MBRA_18690): endonuclease III [K10773; EC 3.2.2.-, 4.2.99.18]
ung (MBRA_48270): uracil-DNA glycosylase [K03648; EC 3.2.2.27]
mutY (MBRA_19710): A/G-specific adenine glycosylase [K03575; EC 3.2.2.31]
MBRA_40650: putative 3-methyladenine DNA glycosylase [K03652; EC 3.2.2.21]
mutM_1 (MBRA_41080): formamidopyrimidine-DNA glycosylase [K10563; EC 3.2.2.23, 4.2.99.18]
mutM_2 (MBRA_48090): formamidopyrimidine-DNA glycosylase [K10563; EC 3.2.2.23, 4.2.99.18]
MBRA_25420: putative formamidopyrimidine-DNA glycosylase [K10563; EC 3.2.2.23, 4.2.99.18]
nei1 (MBRA_33420): endonuclease 8 1 [K05522; EC 3.2.2.-, 4.2.99.18]
nei2 (MBRA_04150): endonuclease 8 2 [K05522; EC 3.2.2.-, 4.2.99.18]
alkA (MBRA_31030): putative bifunctional transcriptional activator/DNA repair enzyme AlkA [K13529; EC 3.2.2.21]
tagA (MBRA_29980): DNA-3-methyladenine glycosylase I [K01246; EC 3.2.2.20]
MBRA_30440: uracil-DNA glycosylase [K21929; EC 3.2.2.27]
MBRA_44590: uracil-DNA glycosylase [K21929; EC 3.2.2.27]
xthA (MBRA_10230): exodeoxyribonuclease III [K01142; EC 3.1.11.2]
MBRA_06710: deoxyribonuclease IV [K01151; EC 3.1.21.2]
polA (MBRA_41140): DNA polymerase I [K02335; EC 2.7.7.7]
ligA (MBRA_48780): DNA ligase [K01972; EC 6.5.1.2]

Name of this pathway: Base excision repair - Mycobacterium branderi
KEGG pathway mbrd03410
Class: Genetic Information Processing > Replication and repair
